Protein biosynthesis > ribosome biogenesis > small ribosomal subunit (SSU) > SSU proteome > component RPS24
Lupinus albus, MapMan bin assignment (PLAZA 5.0)

Identifier: 17.1.3.1.25
Parent bin: Protein biosynthesis > ribosome biogenesis > small ribosomal subunit (SSU) > SSU proteome

Genes assigned to this bin (4):
Lalb_Chr06g0167961 Lalb_Chr14g0373111 Lalb_Chr22g0351491 Lalb_Chr02g0148651
